A/V-type ATP synthase in Limihaloglobus sulfuriphilus SM-Chi-D1

Genome GCF_001999965.1 (Planctomycetota); 7 of 8 orthologous groups present.

- NtpA, Archaeal/vacuolar-type H+-ATPase catalytic subunit A/Vma1 (COG1155; EC 7.1.2.2): SMSP2_RS00335 (WP_146682049.1, 586 aa)
- NtpB, Archaeal/vacuolar-type H+-ATPase subunit B/Vma2 (COG1156; EC 7.1.2.2): SMSP2_RS00330 (WP_146682048.1, 471 aa)
- NtpI, Archaeal/vacuolar-type H+-ATPase subunit I/STV1 (COG1269; EC 7.1.2.2): SMSP2_RS00360 (WP_146682054.1, 660 aa)
- NtpE, Archaeal/vacuolar-type H+-ATPase subunit E/Vma4 (COG1390; EC 7.1.2.2): SMSP2_RS00350 (WP_146682052.1, 195 aa)
- NtpD, Archaeal/vacuolar-type H+-ATPase subunit D/Vma8 (COG1394; EC 7.1.2.2): SMSP2_RS00325 (WP_146682047.1, 205 aa)
- NtpF, Archaeal/vacuolar-type H+-ATPase subunit F/Vma7 (COG1436; EC 7.1.2.2): SMSP2_RS00340 (WP_146682050.1, 111 aa)
- NtpC, Archaeal/vacuolar-type H+-ATPase subunit C/Vma6 (COG1527; EC 7.1.2.2): SMSP2_RS00345 (WP_146682051.1, 346 aa)
Not found in this genome: NtpH (COG2811)
